Organism: Physcomitrium patens
Source: MapMan bin assignment (MapMan store resource 542)

Genes assigned to this bin (1):
- pp3c18_11670v3.1

MapMan bin: DNA damage response > nucleotide excision repair (NER) > XPF-ERCC1 DNA repair endonuclease complex > endonuclease component XPF
Identifier: 14.6.4.1
Parent bin: DNA damage response > nucleotide excision repair (NER) > XPF-ERCC1 DNA repair endonuclease complex
